Xylene degradation - Nitratireductor kimnyeongensis
KEGG pathway nki00622
Organism: Nitratireductor kimnyeongensis (Prokaryotes > Bacteria > Alphaproteobacteria > Nitratireductor)
Derived from the reference map by orthology, which does not show that the pathway is active here.
Only part of this genome's gene assignments is listed here.
Class: Metabolism > Xenobiotics biodegradation and metabolism

[Reactions]
* 4-Methylcatechol => 2-Hydroxy-5-methyl-cis,cis-muconic semialdehyde. 4-Methylcatechol + Oxygen <=> 2-Hydroxy-5-methyl-cis,cis-muconic semialdehyde (R05295, EC 1.13.11.2). Catalysed by catechol 2,3-dioxygenase: KW403_16360.
* 2,3-Dihydroxytoluene => 2-Hydroxy-6-keto-2,4-heptadienoate. 2,3-Dihydroxytoluene + Oxygen <=> 2-Hydroxy-6-keto-2,4-heptadienoate (R04089, EC 1.13.11.2). Catalysed by catechol 2,3-dioxygenase: KW403_16360.
